Organism: Mimulus guttatus
Source: PlantRegMap
Method: promoter scan with the factor's binding motif, no further support

Genes with the motif in their promoter (312):
Migut.A00159, Migut.A00372, Migut.A00390, Migut.A00605, Migut.A00647, Migut.A00703, Migut.A00799, Migut.B00162, Migut.B00230, Migut.B00237, Migut.B00246, Migut.B00353, Migut.B00364, Migut.B00679, Migut.B00837, Migut.B00882, Migut.B00950, Migut.B00952, Migut.B00953, Migut.B00954, Migut.B00955, Migut.B01027, Migut.B01158, Migut.B01286, Migut.B01616,
Migut.B01700, Migut.B01759, Migut.B01877, Migut.C00096, Migut.C00297, Migut.C00329, Migut.C00485, Migut.C00572, Migut.C00577, Migut.C00602, Migut.C00619, Migut.C00737, Migut.C01048, Migut.C01062, Migut.C01126, Migut.C01250, Migut.D00081, Migut.D00141, Migut.D00142, Migut.D00302, Migut.D00342, Migut.D00370, Migut.D00384, Migut.D00423, Migut.D00553,
Migut.D00778, Migut.D00782, Migut.D00870, Migut.D00911, Migut.D01013, Migut.D01042, Migut.D01138, Migut.D01206, Migut.D01439, Migut.D01589, Migut.D01716, Migut.D01775, Migut.D01786, Migut.D01809, Migut.D01825, Migut.D01830, Migut.D01995, Migut.D01997, Migut.D02059, Migut.D02101, Migut.D02278, Migut.D02340, Migut.D02555, Migut.D02576, Migut.D02582,
Migut.D02584, Migut.D02585, Migut.E00091, Migut.E00369, Migut.E00370, Migut.E00385, Migut.E00393, Migut.E00532, Migut.E00697, Migut.E00700, Migut.E00721, Migut.E00722, Migut.E00997, Migut.E01003, Migut.E01004, Migut.E01050, Migut.E01114, Migut.E01124, Migut.E01215, Migut.E01335, Migut.E01342, Migut.E01401, Migut.E01458, Migut.E01562, Migut.E01664,
Migut.F00057, Migut.F00062, Migut.F00085, Migut.F00249, Migut.F00283, Migut.F00331, Migut.F00476, Migut.F00548, Migut.F00549, Migut.F00676, Migut.F00760, Migut.F00814, Migut.F00815, Migut.F00817, Migut.F00977, Migut.F00997, Migut.F01215, Migut.F01250, Migut.F01277, Migut.F01303, Migut.F01733, Migut.F01776, Migut.F01785, Migut.F01953, Migut.F02091,
Migut.F02093, Migut.G00344, Migut.G00412, Migut.G00495, Migut.G00549, Migut.G00774, Migut.G01026, Migut.G01092, Migut.G01127, Migut.H00164, Migut.H00199, Migut.H00335, Migut.H00387, Migut.H00402, Migut.H00403, Migut.H00425, Migut.H00440, Migut.H00663, Migut.H00723, Migut.H01151, Migut.H01481, Migut.H01513, Migut.H01828, Migut.H01873, Migut.H01880,
Migut.H01997, Migut.H01998, Migut.H01999, Migut.H02302, Migut.H02316, Migut.H02399, Migut.H02424, Migut.H02450, Migut.H02536, Migut.I00068, Migut.I00073, Migut.I00089, Migut.I00141, Migut.I00209, Migut.I00305, Migut.I00658, Migut.I00693, Migut.I00694, Migut.I00740, Migut.I00742, Migut.I00978, Migut.J00127, Migut.J00205, Migut.J00271, Migut.J00415,
Migut.J00475, Migut.J00496, Migut.J00515, Migut.J00595, Migut.J00690, Migut.J00707, Migut.J00738, Migut.J00740, Migut.J00768, Migut.J00781, Migut.J00942, Migut.J01043, Migut.J01076, Migut.J01165, Migut.J01172, Migut.J01297, Migut.J01323, Migut.J01387, Migut.J01564, Migut.J01618, Migut.J01634, Migut.J01649, Migut.J01671, Migut.J01698, Migut.K00162,
Migut.K00278, Migut.K00314, Migut.K00453, Migut.K00577, Migut.K00601, Migut.K00702, Migut.K00789, Migut.K01013, Migut.K01103, Migut.K01159, Migut.K01208, Migut.K01263, Migut.K01270, Migut.K01290, Migut.K01423, Migut.K01424, Migut.L00012, Migut.L00164, Migut.L00189, Migut.L00255, Migut.L00558, Migut.L00715, Migut.L00938, Migut.L00944, Migut.L01082,
Migut.L01220, Migut.L01241, Migut.L01280, Migut.L01529, Migut.L01530, Migut.L01669, Migut.L01754, Migut.M00114, Migut.M00138, Migut.M00272, Migut.M00337, Migut.M00396, Migut.M00410, Migut.M00634, Migut.M00760, Migut.M00778, Migut.M00829, Migut.M00992, Migut.M01304, Migut.M01305, Migut.M01361, Migut.M01374, Migut.M01394, Migut.M01421, Migut.M01539,
Migut.M01618, Migut.M01682, Migut.M01708, Migut.M01709, Migut.M01732, Migut.M01800, Migut.M01914, Migut.N00030, Migut.N00112, Migut.N00171, Migut.N00298, Migut.N00373, Migut.N00454, Migut.N00455, Migut.N00628, Migut.N00745, Migut.N00847, Migut.N00892, Migut.N01025, Migut.N01063, Migut.N01065, Migut.N01143, Migut.N01164, Migut.N01316, Migut.N01330,
Migut.N01331, Migut.N01384, Migut.N01433, Migut.N01453, Migut.N01495, Migut.N01569, Migut.N01600, Migut.N01647, Migut.N01708, Migut.N01721, Migut.N01803, Migut.N01902, Migut.N01911, Migut.N02095, Migut.N02105, Migut.N02107, Migut.N02111, Migut.N02113, Migut.N02223, Migut.N02369, Migut.N02534, Migut.N02788, Migut.N02907, Migut.N03068, Migut.N03180,
Migut.O00195, Migut.O00206, Migut.O00210, Migut.O00291, Migut.O00456, Migut.O00481, Migut.O00517, Migut.O00604, Migut.O00612, Migut.O00662, Migut.O00730, Migut.O00737

Regulon: Migut.N01518 targets
